Pathway: Influenza A - Dromaius novaehollandiae (emu)
KEGG pathway dne05164
Organism: Dromaius novaehollandiae (emu) (Eukaryotes > Animals > Birds > Palaeognathae)
Projected from a reference pathway through KEGG orthologs, so not all of it need apply to this organism.
Class: Human Diseases > Infectious disease: viral

Influenza is a contagious respiratory disease caused by influenza virus infection. Influenza A virus is responsible for both annual seasonal epidemics and periodic worldwide pandemics. Novel strains that cause pandemics arise from avian influenza virus by genetic reassortment among influenza viruses and two surface glycoproteins HA and NA form the basis of serologically distinct virus types. The innate immune system recognizes invaded virus through multiple mechanisms. Viral non-structural NS1 protein is a multifunctional virulence factor that interfere IFN-mediated antiviral response. It inhibits IFN production by blocking activation of transcription factors such as NF-kappa B and IRF3. NS1 further inhibits the activation of IFN-induced antiviral genes. PB1-F2 protein is another virulence factor that induce apoptosis of infected cells, which results in life-threatening bronchiolitis.

Interactions and regulation (reference wiring, genes placed by orthology)
Key: -> activation, -| inhibition, => induced expression, =| repressed expression, --- binding, -+- dissociation, ..> indirect effect, -/- lost interaction, ... state change.
112982578 [TRIM25] -> RIGI (ubiquitination)
RIGI -> MAVS
MAVS -> CHUK/IKBKB (indirect effect)
MAVS -> TRAF3
CHUK/IKBKB phosphorylates NFKBIA
NFKBIA -+- NFKB1
NFKB1 => IL1B; IL6; IL12A/IL12B; 112985147 [CXCL10]; 112983429 [ICAM1]
TRAF3 -> the complex of TBK1 + IKBKE
DNAJC3 -| EIF2AK2
EIF2AK2 phosphorylates EIF2S1
TLR4 -> TICAM1
TICAM1 -> CHUK/IKBKB (indirect effect)
TLR7 -> MYD88
MYD88 -> IRAK4
IRAK4 -> CHUK/IKBKB; CHUK
CHUK is linked to IRF7 (relation type not given)
TLR3 -> TICAM1
IFIH1 -> MAVS
CALCOCO2 -| TBK1
IFNG -> IFNGR1/IFNGR2
IFNGR1/IFNGR2 --- JAK1/JAK2
JAK1/JAK2 -> STAT1 (phosphorylation)
IFNAR1/IFNAR2 --- JAK1/TYK2
JAK1/TYK2 -> STAT1/STAT2 (phosphorylation)
SOCS3 -| STAT1/STAT2
TNFSF10 -> 112978952 [TNFRSF10A_B]/112996667 [TNFRSF10A_B]
112978952 [TNFRSF10A_B]/112996667 [TNFRSF10A_B] -> the complex of FADD + TRADD
the complex of FADD + TRADD -> CASP8/112988375 [CASP8]
CASP8/112988375 [CASP8] -> BID; CASP3
BID -> BAK1
BAK1 -> 112985311 [CYC]
112985311 [CYC] -> CASP9
CASP9 -> CASP3
112987315 [CASP1] -> IL1B; IL18 (indirect effect)
PIK3R3 group (PIK3R3, PIK3R2, PIK3R1, PIK3CD, PIK3CB, PIK3CA) -> Phosphatidylinositol-3,4,5-trisphosphate
Phosphatidylinositol-3,4,5-trisphosphate -> AKT3/AKT1/AKT2
FASLG -> FAS
FAS -> the complex of FADD + TRADD
RSAD2 -| FDPS
APAF1 -> CASP9
PRKCA -> RAF1 (indirect effect)
RAF1 -> MAP2K1/MAP2K2 (phosphorylation)
MAP2K1/MAP2K2 -> MAPK1 (phosphorylation)

Genes
FDPS (112992204): farnesyl pyrophosphate synthase [K00787; EC 2.5.1.1, 2.5.1.10]
PIK3CD (112980554): phosphatidylinositol 4,5-bisphosphate 3-kinase catalytic subunit delta isoform [K00922; EC 2.7.1.153]
PIK3CB (112988892): phosphatidylinositol 4,5-bisphosphate 3-kinase catalytic subunit beta isoform [K00922; EC 2.7.1.153]
PIK3CA (112991204): phosphatidylinositol 4,5-bisphosphate 3-kinase catalytic subunit alpha isoform [K00922; EC 2.7.1.153]
RNASEL (112983748): ribonuclease L [K01165]
112990872: trypsin II-P29 [K01312; EC 3.4.21.4]
112995274: trypsin-3-like [K01312; EC 3.4.21.4]
112987315: caspase-1-like isoform X1 [K01370; EC 3.4.22.36]
APAF1 (112997264): apoptotic protease-activating factor [K02084]
CDK4 (112983405): cyclin-dependent kinase 4 isoform X1 [K02089; EC 2.7.11.22]
CDK6 (112982297): cyclin-dependent kinase 6 isoform X1 [K02091; EC 2.7.11.22]
CASP3 (112986139): caspase-3 [K02187; EC 3.4.22.56]
FADD (112979977): FAS-associated death domain protein [K02373]
NFKB1 (112988445): nuclear factor NF-kappa-B p105 subunit isoform X1 [K02580]
PIK3R3 (112985410): phosphatidylinositol 3-kinase regulatory subunit gamma isoform X1 [K02649]
PIK3R2 (112986570): phosphatidylinositol 3-kinase regulatory subunit beta [K02649]
PIK3R1 (112987101): phosphatidylinositol 3-kinase regulatory subunit alpha isoform X1 [K02649]
PRKCA (112982493): protein kinase C alpha type [K02677; EC 2.7.11.13]
TNFRSF1A (112985092): tumor necrosis factor receptor superfamily member 1A-like [K03158]
TRADD (112984292): tumor necrosis factor receptor type 1-associated DEATH domain protein [K03171]
TRAF3 (112989906): TNF receptor-associated factor 3 [K03174]
EIF2S1 (112980677): eukaryotic translation initiation factor 2 subunit 1 [K03237]
RAF1 (112982840): RAF proto-oncogene serine/threonine-protein kinase isoform X1 [K04366; EC 2.7.11.1]
MAP2K1 (112996257): dual specificity mitogen-activated protein kinase kinase 1 isoform X1 [K04368; EC 2.7.12.2]
MAP2K2 (112994722): dual specificity mitogen-activated protein kinase kinase 2 [K04369; EC 2.7.12.2]
MAPK1 (112985606): mitogen-activated protein kinase 1 [K04371; EC 2.7.11.24]
FASLG (112997421): tumor necrosis factor ligand superfamily member 6 [K04389]
FAS (112979760): tumor necrosis factor receptor superfamily member 6 isoform X1 [K04390]
CASP8 (112988234): caspase-8 [K04398; EC 3.4.22.61]
112988375: caspase-8-like isoform X1 [K04398; EC 3.4.22.61]
CASP9 (112988470): caspase-9 [K04399; EC 3.4.22.62]
JAK2 (112981649): tyrosine-protein kinase JAK2 isoform X1 [K04447; EC 2.7.10.2]
AKT3 (112984603): RAC-gamma serine/threonine-protein kinase isoform X1 [K04456; EC 2.7.11.1]
AKT1 (112990648): RAC-alpha serine/threonine-protein kinase [K04456; EC 2.7.11.1]
AKT2 (112995207): RAC-beta serine/threonine-protein kinase [K04456; EC 2.7.11.1]
CHUK (112981613): inhibitor of nuclear factor kappa-B kinase subunit alpha-like [K04467; EC 2.7.11.10]
EP300 (112984045): histone acetyltransferase p300 [K04498; EC 2.3.1.48]
CREBBP (112986891): CREB-binding protein isoform X1 [K04498; EC 2.3.1.48]
IL1B (112994425): interleukin 1 beta [K04519]
IFNG (112983337): interferon gamma [K04687]
SOCS3 (112991621): suppressor of cytokine signaling 3 [K04696]
TNFSF10 (112986480): tumor necrosis factor ligand superfamily member 10 [K04721]
112978952: tumor necrosis factor receptor superfamily member 6-like isoform X1 [K04722]
112996667: tumor necrosis factor receptor superfamily member 10A-like isoform X1 [K04722]
BID (112993393): BH3 interacting domain death agonist [K04726]
MYD88 (112981549): myeloid differentiation primary response protein MyD88 [K04729]
IRAK4 (112993775): interleukin-1 receptor-associated kinase 4 isoform X1 [K04733; EC 2.7.11.1]
NFKBIA (112980324): NF-kappa-B inhibitor alpha [K04734]
IFNAR1 (112988225): interferon receptor 1 [K05130]
IFNAR2 (112988223): interferon receptor 2 [K05131]
IFNGR1 (112995205): interferon gamma receptor 1 [K05132]
IFNGR2 (112988215): interferon gamma receptor 2 [K05133]
TLR3 (112986125): toll-like receptor 3 [K05401]
TLR7 (112993233): toll-like receptor 7 [K05404]
IL6 (112986051): interleukin 6 [K05405]
IL12A (112981307): interleukin 12A [K05406]
TBK1 (112978730): serine/threonine-protein kinase TBK1 isoform X1 [K05410; EC 2.7.11.10]
IL12B (112994363): interleukin 12B [K05425]
IL18 (112986542): interleukin 18 [K05482]
ACTB (112990616): actin, cytoplasmic 2 [K05692]
112992293: actin, cytoplasmic type 5 [K05692]
ACTG1 (112997090): actin, cytoplasmic 2 [K05692]
TICAM1 (112986557): toll-like receptor adapter molecule 1 [K05842]
VDAC1 (112994096): voltage-dependent anion channel protein 1 [K05862]
SLC25A4 (112986144): solute carrier family 25 (mitochondrial adenine nucleotide translocator), member 4/5/6/31 [K05863]
SLC25A6 (112992411): solute carrier family 25 (mitochondrial adenine nucleotide translocator), member 4/5/6/31 [K05863]
SLC25A31 (112996781): solute carrier family 25 (mitochondrial adenine nucleotide translocator), member 4/5/6/31 [K05863]
SLC25A5 (112997214): solute carrier family 25 (mitochondrial adenine nucleotide translocator), member 4/5/6/31 [K05863]
112983429: intercellular adhesion molecule 1-like [K06490]
IKBKB (112990458): inhibitor of nuclear factor kappa-B kinase subunit beta [K07209; EC 2.7.11.10]
IKBKE (112990380): inhibitor of nuclear factor kappa-B kinase subunit epsilon isoform X1 [K07211; EC 2.7.11.10]
RAB11A (112996290): ras-related protein Rab-11A [K07904]
RAB11B (112986226): ras-related protein Rab-11B [K07905]
CIITA (112981104): MHC class II transactivator isoform X1 [K08060; EC 2.7.11.1]
112985311: cytochrome c [K08738]
IRF7 (112987949): interferon regulatory factor 7 [K09447]
DNAJC3 (112994826): DnaJ homolog subfamily C member 3 [K09523]
TMPRSS2 (112996188): transmembrane protease serine 2 [K09633; EC 3.4.21.122]
TMPRSS4 (112991729): transmembrane protease serine 4 [K09635; EC 3.4.21.-]
112992639: protein PML-like isoform X1 [K10054; EC 2.3.2.-]
CCND3 (112990171): G1/S-specific cyclin-D3 [K10152]
TLR4 (112991331): toll-like receptor 4 [K10160]
112982578: E3 ubiquitin/ISG15 ligase TRIM25-like [K10652; EC 2.3.2.27]
JAK1 (112990090): tyrosine-protein kinase JAK1 isoform X1 [K11217; EC 2.7.10.2]
TYK2 (112995676): non-receptor tyrosine-protein kinase TYK2 [K11219; EC 2.7.10.2]
STAT1 (112982588): signal transducer and activator of transcription 1-alpha/beta isoform X1 [K11220]
STAT2 (112996983): signal transducer and activator of transcription 2 [K11221]
RIGI (112983411): probable ATP-dependent RNA helicase DDX58 [K12646; EC 5.6.2.6]
IFIH1 (112979912): interferon-induced helicase C domain-containing protein 1 [K12647; EC 5.6.2.6]
MAVS (112996370): mitochondrial antiviral-signaling protein [K12648]
NLRX1 (112986545): NLR family member X1 [K12653]
112985147: C-X-C motif chemokine 10 [K12671]
ADAR (112995108): double-stranded RNA-specific adenosine deaminase [K12968; EC 3.5.4.37]
BAK1 (112990245): Bcl-2 homologous antagonist/killer [K14021]
NXF1 (112996197): nuclear RNA export factor 1 [K14284]
NXT2 (112992575): NTF2-related export protein 2 isoform X1 [K14285]
XPO1 (112980004): exportin-1 [K14290]
NUP98 (112993981): nuclear pore complex protein Nup98-Nup96 [K14297]
RAE1 (112984221): mRNA export factor [K14298]
PABPN1 (112984254): polyadenylate-binding protein 2 [K14396]
PABPN1L (112989070): polyadenylate-binding protein 2 [K14396]
CPSF4 (112980389): cleavage and polyadenylation specificity factor subunit 4 [K14404]
112996159: interferon-induced GTP-binding protein Mx [K14754]
KPNA6 (112982097): importin subunit alpha-6/7 [K15042]
KPNA5 (112997464): importin subunit alpha-6/7 [K15042]
KPNA7 (112980382): importin subunit alpha-1/8 [K15043]
KPNA2 (112982593): importin subunit alpha-1/8 [K15043]
RSAD2 (112981485): radical S-adenosyl methionine domain-containing protein 2 [K15045]
EIF2AK2 (112984624): interferon-induced, double-stranded RNA-activated protein kinase isoform X1 [K16195; EC 2.7.11.1]
PRKCB (112985376): protein kinase C beta type isoform X1 [K19662; EC 2.7.11.13]
CALCOCO2 (112987203): calcium-binding and coiled-coil domain-containing protein 2 isoform X1 [K21348]
KPNA1 (112985927): importin subunit alpha-5 [K23940]
